MapMan bin: Coenzyme metabolism > FMN/FAD biosynthesis > pyrimidine reductase (PyrR)
Species: Erigeron canadensis
Database: MapMan bin assignment (PLAZA 5.0)
Identifier: 7.10.5
Parent bin: Coenzyme metabolism > FMN/FAD biosynthesis

Genes assigned to this bin (1):
- ECA236G3464
